One subsystem of EMBL GEMs Methylacidiphilum kamchatkense Kam1, a genome-scale metabolic model of Methylacidiphilum kamchatkense Kam1: 8 reactions and 7 genes.
The model file names no subsystems; reactions are grouped by the subsystem or pathway that their identifiers have in BiGG, VMH, KEGG or MetaCyc, so a group may be only a fragment of its pathway.

1. Aconitase, EC 4.2.1.3
   Citrate ⇌ Isocitrate  (cytosol)
   Genes: WP_039721653.1

2. Aconitase (half-reaction B, Isocitrate hydro-lyase), EC 4.2.1.3
   Cis-Aconitate + H2O ⇌ Isocitrate  (cytosol)
   Genes: WP_039721653.1

3. Aconitase (half-reaction A, Citrate hydro-lyase), EC 4.2.1.3
   Citrate ⇌ Cis-Aconitate + H2O  (cytosol)
   Genes: WP_039721653.1

4. Oxoglutarate dehydrogenase (dihydrolipoamide S-succinyltransferase), EC 2.3.1.61
   CoA + S Succinyldihydrolipoamide → Succinyl-CoA + Dihydrolipoamide  (cytosol)

5. Succinyl-CoA synthetase (ADP-forming), EC 6.2.1.5
   ATP + CoA + Succinate ⇌ ADP + Phosphate + Succinyl-CoA  (cytosol)
   Genes: WP_039721638.1 and WP_039721740.1

6. 2-Oxogluterate dehydrogenase, EC 2.3.1.61
   2-Oxoglutarate + CoA + NAD+ → CO2 + NADH + Succinyl-CoA  (cytosol)
   Genes: WP_039721551.1 and WP_039721552.1 and WP_039721602.1

7. Fumarase, EC 4.2.1.2
   Fumarate + H2O ⇌ L-Malate  (cytosol)

8. Malate dehydrogenase, EC 1.1.1.37
   L-Malate + NAD+ ⇌ H+ + NADH + Oxaloacetate  (cytosol)
   Genes: WP_039720666.1

Subsystem: Citric Acid Cycle